Ubiquinone biosynthesis in Thermomonas carbonis

Class: Cofactor biosynthesis. Proteins placed by automatic annotation (unreviewed entries).

Member: 4-hydroxybenzoate polyprenyltransferase (EC 2.5.1.39). Genes: ubiA (H9L16_04970, A0A7G9SSW3)
  all-trans-octaprenyl diphosphate + 4-hydroxybenzoate = 4-hydroxy-3-(all-trans-octaprenyl)benzoate + diphosphate [RHEA:27782]
Member: 2-methoxy-6-polyprenyl-1,4-benzoquinol methylase (EC 2.1.1.201); demethylmenaquinone methyltransferase (EC 2.1.1.163). Genes: ubiE (H9L16_06625, A0A7G9STP9)
  a 2-methoxy-6-(all-trans-polyprenyl)benzene-1,4-diol + S-adenosyl-L-methionine = a 5-methoxy-2-methyl-3-(all-trans-polyprenyl)benzene-1,4-diol + S-adenosyl-L-homocysteine + H(+) [RHEA:28286]
  a 2-demethylmenaquinol + S-adenosyl-L-methionine = a menaquinol + S-adenosyl-L-homocysteine + H(+) [RHEA:42640]
Member: 3-demethylubiquinol 3-O-methyltransferase (EC 2.1.1.64); 2-polyprenyl-6-hydroxyphenol methylase (EC 2.1.1.222). Genes: ubiG (H9L16_14910, A0A7G9SPY5)
  a 3-demethylubiquinol + S-adenosyl-L-methionine = a ubiquinol + S-adenosyl-L-homocysteine + H(+) [RHEA:44380]
  a 3-(all-trans-polyprenyl)benzene-1,2-diol + S-adenosyl-L-methionine = a 2-methoxy-6-(all-trans-polyprenyl)phenol + S-adenosyl-L-homocysteine + H(+) [RHEA:31411]
Member: 3-demethoxyubiquinol 3-hydroxylase (EC 1.14.99.60). Genes: coq7 (H9L16_07465, A0A7G9SU48)
  a 5-methoxy-2-methyl-3-(all-trans-polyprenyl)benzene-1,4-diol + AH2 + O2 = a 3-demethylubiquinol + A + H2O [RHEA:50908]
Other members. Genes: ubiH (H9L16_08815, A0A7G9SLW7), H9L16_08820 (A0A7G9SLW8), ubiB (H9L16_04205, A0A7G9SSH9), ubiJ (H9L16_04210, A0A7G9SSI0), ubiK (H9L16_04075, A0A7G9SUK1)
